Target: Sh3bgrl
Organism: Mus musculus (translated from human by orthology)
Identifier: Q9JJU8
Protein name: Adapter Sh3bgrl

Regulation collected from pathway and interaction resources:
1. Egfr (Epidermal growth factor receptor) acts on Sh3bgrl [HINT, IntAct, Lit-BM-17, NetPath, PhosphoPoint, SPIKE; PMID 16729043, 20029029, 31980649]
2. Ar (Androgen receptor) regulates transcription of Sh3bgrl [HTRIdb; PMID 20610535]
3. Rel induces transcription of Sh3bgrl [ExTRI, NTNU.Curated; PMID 16186799]
4. Binding partners, no direction known: Gab2 [Cui2007, Wang]